# Coenzyme metabolism > chlorophyll metabolism > chlorophyll biosynthesis > magnesium-chelatase complex > component CHLI

Organism: Micromonas commoda
Source: MapMan bin assignment (PLAZA 5.0)

Genes assigned to this bin (2):
- MCO01G614
- MCO06G110

Identifier: 7.13.1.1.3
Parent bin: Coenzyme metabolism > chlorophyll metabolism > chlorophyll biosynthesis > magnesium-chelatase complex
